L-homocysteine biosynthesis in Leptolyngbya iicbica LK

Class: Amino-acid biosynthesis. Proteins placed by automatic annotation (unreviewed entries).

Sub-pathway: L-homocysteine from S-adenosyl-L-homocysteine
Step 1 of 1: adenosylhomocysteinase (EC 3.13.2.1). Genes: ahcY (DYY88_13165, A0A4Q7E8W8)
  S-adenosyl-L-homocysteine + H2O = L-homocysteine + adenosine [RHEA:21708]
